Glycerophospholipid metabolism in Thielavia heterothallica (strain ATCC 42464 / BCRC 31852 / DSM 1799)
Subsystem of Path2Models BMID000000142733, a genome-scale metabolic model of Thielavia heterothallica (strain ATCC 42464 / BCRC 31852 / DSM 1799). It holds 41 reactions and 31 genes.
The model assigns no subsystems; reactions are grouped by the KEGG pathway of their KEGG reaction, so a group may be only a fragment of its pathway. Arrows are two-way because the pipeline did not curate directions.

1. CDP-diacylglycerol:L-serine 3-phosphatidyltransferase, EC 2.7.8.8
   H(+) + CMP + 3-sn-phosphatidyl-L-serine <-> a CDP-diacylglycerol + L-serine  (intracellular)
   Genes: MYCTH_2309299

2. CDP-diacylglycerol:myo-inositol 3-phosphatidyltransferase, EC 2.7.8.11
   H(+) + CMP + a 1-phosphatidyl-1D-myo-inositol <-> myo-inositol + a CDP-diacylglycerol  (intracellular)
   Genes: MYCTH_2311495

3. CTP:phosphatidate cytidyltransferase, EC 2.7.7.41
   H(+) + diphosphate(3-) + a CDP-diacylglycerol <-> H(+) + a 1,2-diacylglycerol-3-phosphate + CTP(3-)  (intracellular)
   Genes: MYCTH_2134429

4. 1,2-diacyl-sn-glycerol 3-phosphate phosphohydrolase, EC 3.1.3.4, 3.1.3.81
   1,2-diacyl-sn-glycerol + phosphate <-> a 1,2-diacylglycerol-3-phosphate + H2O  (intracellular)
   Genes: MYCTH_2296156 or MYCTH_2311577

5. acyl-CoA:1-acyl-sn-glycerol-3-phosphate 2-O-acyltransferase, EC 2.3.1.51
   a 1,2-diacylglycerol-3-phosphate + CoA <-> 1-acyl-sn-glycerol 3-phosphate + acyl-CoA  (intracellular)
   Genes: MYCTH_2303614 or MYCTH_2304133 or MYCTH_2308988

6. acyl-CoA:sn-glycerol-3-phosphate 1-O-acyltransferase, EC 2.3.1.15
   CoA + 1-acyl-sn-glycerol 3-phosphate <-> acyl-CoA + sn-glycerol 3-phosphate(2-)  (intracellular)
   Genes: MYCTH_2306608

7. Acyl-CoA:glycerone-phosphate O-acyltransferase, EC 2.3.1.42
   CoA + 1-acylglycerone 3-phosphate <-> acyl-CoA + glycerone phosphate  (intracellular)
   Genes: MYCTH_2306608

8. Acyl-CoA:1-acyl-sn-glycero-3-phosphocholine O-acyltransferase, EC 2.3.1.23, 2.3.1.51
   a 1,2-diacyl-sn-glycero-3-phosphocholine + CoA <-> acyl-CoA + 1-acylglycerophosphocholine  (intracellular)
   Genes: MYCTH_2304133

9. Phosphatidylcholine 2-acylhydrolase, EC 3.1.1.4
   H(+) + fatty acid anion + 1-acylglycerophosphocholine <-> H(+) + a 1,2-diacyl-sn-glycero-3-phosphocholine + H2O  (intracellular)
   Genes: MYCTH_2299007 or MYCTH_2308988

10. Phosphatidylcholine phosphatidohydrolase, EC 3.1.4.4
   H(+) + a 1,2-diacylglycerol-3-phosphate + choline <-> a 1,2-diacyl-sn-glycero-3-phosphocholine + H2O  (intracellular)
   Genes: MYCTH_2096092 or MYCTH_2299507 or MYCTH_2307396

11. S-Adenosyl-L-methionine:phosphatidyl-N-dimethylethanolamine N-methyltransferase, EC 2.1.1.16, 2.1.1.71
   H(+) + a 1,2-diacyl-sn-glycero-3-phosphocholine + S-adenosyl-L-homocysteine <-> S-adenosyl-L-methionine + phosphatidyl-N,N-dimethylethanolamine  (intracellular)
   Genes: MYCTH_2094032

12. S-Adenosyl-L-methionine:phosphatidyl-N-methylethanolamine N-methyltransferase, EC 2.1.1.16, 2.1.1.71
   H(+) + S-adenosyl-L-homocysteine + phosphatidyl-N,N-dimethylethanolamine <-> S-adenosyl-L-methionine + phosphatidyl-N-methylethanolamine  (intracellular)
   Genes: MYCTH_2094032

13. S-Adenosyl-L-methionine:phosphatidylethanolamine N-methyltransferase, EC 2.1.1.17
   H(+) + S-adenosyl-L-homocysteine + phosphatidyl-N-methylethanolamine <-> S-adenosyl-L-methionine + sn-glycero-3-phosphoethanolamine zwitterion  (intracellular)
   Genes: MYCTH_2298766

14. S-adenosyl-L-methionine:1,2-diacyl-sn-glycerol 3-amino-3-carboxypropyltransferase
   H(+) + a diacylglycerolhomoserine + 5'-S-methyl-5'-thioadenosine <-> S-adenosyl-L-methionine + 1,2-diacyl-sn-glycerol  (intracellular)
   Genes: MYCTH_2294384

15. CTP:1,2-diacyl-sn-glycerol 3-phosphotransferase, EC 2.7.1.174
   H(+) + a 1,2-diacylglycerol-3-phosphate + CDP <-> 1,2-diacyl-sn-glycerol + CTP(3-)  (intracellular)
   Genes: MYCTH_2311577 or MYCTH_2296156

16. ATP:1,2-diacylglycerol 3-phosphotransferase, EC 2.7.1.107
   H(+) + a 1,2-diacylglycerol-3-phosphate + ADP <-> ATP + 1,2-diacyl-sn-glycerol  (intracellular)
   Genes: MYCTH_2296156 or MYCTH_2311577

17. CTP:ethanolamine-phosphate cytidylyltransferase, EC 2.7.7.14
   H(+) + diphosphate(3-) + CDP-ethanolamine(1-) <-> H(+) + phosphoethanolamine + CTP(3-)  (intracellular)
   Genes: MYCTH_2302666

18. ATP:ethanolamine O-phosphotransferase, EC 2.7.1.82
   H(+) + phosphoethanolamine + ADP <-> ethanolamine + ATP  (intracellular)
   Genes: MYCTH_2296676

19. Phosphatidylethanolamine phosphatidohydrolase, EC 3.1.4.4
   H2O + sn-glycero-3-phosphoethanolamine zwitterion <-> a 1,2-diacylglycerol-3-phosphate + ethanolamine  (intracellular)
   Genes: MYCTH_2096092 or MYCTH_2299507 or MYCTH_2307396

20. sn-Glycero-3-phosphoethanolamine glycerophosphohydrolase, EC 3.1.4.2, 3.1.4.46
   H2O + sn-glycero-3-phosphoethanolamine zwitterion <-> H(+) + ethanolamine + sn-glycerol 3-phosphate(2-)  (intracellular)
   Genes: MYCTH_2309720

21. L-1-phosphatidylethanolamine:L-serine phosphatidyltransferase, EC 2.7.8.29
   ethanolamine + 3-sn-phosphatidyl-L-serine <-> sn-glycero-3-phosphoethanolamine zwitterion + L-serine  (intracellular)
   Genes: MYCTH_2300482 or MYCTH_2302034 or MYCTH_2308819

22. Phosphatidylethanolamine 2-acylhydrolase, EC 3.1.1.4
   H2O + sn-glycero-3-phosphoethanolamine zwitterion <-> H(+) + fatty acid anion + 1-acyl-sn-glycero-3-phosphoethanolamine  (intracellular)
   Genes: MYCTH_2299007 or MYCTH_2308988

23. 1-Acyl-sn-glycero-3-phosphoethanolamine aldehydohydrolase, EC 3.1.1.5
   H2O + 1-acyl-sn-glycero-3-phosphoethanolamine <-> H(+) + sn-glycero-3-phosphoethanolamine zwitterion + fatty acid anion  (intracellular)
   Genes: MYCTH_2296151 or MYCTH_2299100

24. L-2-Lysophosphatidylethanolamine aldehydohydrolase, EC 3.1.1.5
   H2O + 2-acyl-sn-glycero-3-phosphoethanolamine <-> sn-glycero-3-phosphoethanolamine zwitterion + fatty acid anion  (intracellular)
   Genes: MYCTH_2299100

25. R02744, EC 3.1.1.5
   H2O + 2-acylglycerophosphocholine <-> H(+) + L-alpha-glycerophosphocholine + fatty acid anion  (intracellular)
   Genes: MYCTH_2299100

26. 1-Acyl-sn-glycero-3-phosphocholine acylhydrolase, EC 3.1.1.4, 3.1.1.5
   H2O + 1-acylglycerophosphocholine <-> L-alpha-glycerophosphocholine + fatty acid anion  (intracellular)
   Genes: MYCTH_2296151 or MYCTH_2299100

27. cardiolipin acylhydrolase, EC 3.1.1.-
   H2O + a cardiolipin <-> H(+) + a monolysocardiolipin + fatty acid anion  (intracellular)
   Genes: MYCTH_2310203

28. R09037, EC 2.3.1.-
   CoA + a cardiolipin <-> a monolysocardiolipin + acyl-CoA  (intracellular)
   Genes: MYCTH_2304851

29. Acyl-CoA:1-acyl-sn-glycero-3-phosphoethanolamine O-acyltransferase, EC 2.3.1.23, 2.3.1.51
   CoA + sn-glycero-3-phosphoethanolamine zwitterion <-> acyl-CoA + 1-acyl-sn-glycero-3-phosphoethanolamine  (intracellular)
   Genes: MYCTH_2304133

30. acyl-CoA:1-acyl-sn-glycero-3-phosphoinositol O-acyltransferase, EC 2.3.1.-, 2.3.1.51
   CoA + a 1-phosphatidyl-1D-myo-inositol <-> acyl-CoA + 1-acylglycerophosphoinositol  (intracellular)
   Genes: MYCTH_2304133

31. acyl-CoA:1-acyl-sn-glycero-3-phosphoglycerol O-acyltransferase, EC 2.3.1.-, 2.3.1.51
   CoA + sn-glycerol 3-phosphate(2-) <-> acyl-CoA + 1-acyl-sn-glycero-3-phosphoglycerol  (intracellular)
   Genes: MYCTH_2304133

32. acyl-CoA:1-acyl-sn-glycero-3-phosphoserine O-acyltransferase, EC 2.3.1.-, 2.3.1.51
   CoA + 3-sn-phosphatidyl-L-serine <-> 1-acyl-sn-glycero-3-phosphoserine + acyl-CoA  (intracellular)
   Genes: MYCTH_2304133

33. sn-Glycero-3-phosphocholine glycerophosphohydrolase, EC 3.1.4.2, 3.1.4.46
   H2O + L-alpha-glycerophosphocholine <-> H(+) + sn-glycerol 3-phosphate(2-) + choline  (intracellular)
   Genes: MYCTH_2309720

34. sn-Glycerol-3-phosphate:NAD+ 2-oxidoreductase, EC 1.1.1.261, 1.1.1.8, 1.1.1.94
   H(+) + NADH(2-) + glycerone phosphate <-> sn-glycerol 3-phosphate(2-) + NAD(+)  (intracellular)
   Genes: MYCTH_2313529

35. sn-Glycerol-3-phosphate:(acceptor) 2-oxidoreductase, EC 1.1.5.3, 1.1.99.5
   H(+) + sn-glycerol 3-phosphate(2-) + FAD <-> H(+) + FADH2 + glycerone phosphate  (intracellular)
   Genes: MYCTH_104076

36. CDP-diacylglycerol:sn-glycerol-3-phosphate 3-phosphatidyltransferase, EC 2.7.8.5
   H(+) + CMP + 3-(3-sn-phosphatidyl)-sn-glycerol 1-phosphate <-> a CDP-diacylglycerol + sn-glycerol 3-phosphate(2-)  (intracellular)
   Genes: MYCTH_2301522

37. CDP-diacylglycerol:phosphatidylglycerol 3-phosphatidyltransferase, EC 2.7.8.-, 2.7.8.5
   H(+) + CMP + a cardiolipin <-> a CDP-diacylglycerol + sn-glycerol 3-phosphate(2-)  (intracellular)
   Genes: MYCTH_2304036

38. R07390, EC 2.7.8.-
   alditol + a cardiolipin <-> 2 sn-glycerol 3-phosphate(2-)  (intracellular)
   Genes: MYCTH_2304036

39. Phsophatidyl-L-serine carboxy-lyase, EC 4.1.1.65
   H(+) + 3-sn-phosphatidyl-L-serine <-> CO(2) + sn-glycero-3-phosphoethanolamine zwitterion  (intracellular)
   Genes: MYCTH_2300482 or MYCTH_2302034 or MYCTH_2308819

40. S-adenosylmethionine:diacylglycerylhomoserine N-methyltransferase (diacylglyceryl-N,N,N-trimethylhomoserine-forming)
   3 H(+) + a diacylglyceryl-N,N,N-trimethylhomoserine + 3 S-adenosyl-L-homocysteine <-> a diacylglycerolhomoserine + 3 S-adenosyl-L-methionine  (intracellular)
   Genes: MYCTH_2294384

41. R02756, EC 1.1.1.101
   H(+) + 1-acylglycerone 3-phosphate + NADPH <-> 1-acyl-sn-glycerol 3-phosphate + NADP(+)  (intracellular)
   Genes: MYCTH_2310396